# Sulfur relay system - Pyrobaculum calidifontis
KEGG pathway pcl04122
Organism: Pyrobaculum calidifontis (Prokaryotes > Archaea > Thermoproteota > Pyrobaculum)
Genes are placed on KEGG's reference pathway by orthology. The organism may not use every step.
Class: Genetic Information Processing > Folding, sorting and degradation

[Interactions and regulation (reference wiring, genes placed by orthology)]
Pcal_1062 [moaD] group (Pcal_1062 [moaD], Pcal_0157 [moaD], Pcal_1019 [moaD], Pcal_2136 [moaX]) binds Pcal_0677 [moeB].
Pcal_1062 [moaD] group activates Pcal_2136 [moaX].

[Genes]
Pcal_1409: Thiosulfate sulfurtransferase [K01011; EC 2.8.1.1, 2.8.1.2]
Pcal_1647: PP-loop domain protein [K14168; EC 2.7.7.-]
Pcal_0387: SirA family protein [K04085; EC 2.8.1.-]
Pcal_1451: SirA family protein [K04085; EC 2.8.1.-]
Pcal_1475: SirA family protein [K04085; EC 2.8.1.-]
Pcal_0024: GTP cyclohydrolase subunit MoaA [K03639; EC 4.1.99.22]
Pcal_1062: molybdopterin synthase subunit MoaD [K03636]
Pcal_0157: molybdopterin synthase subunit MoaD [K03636]
Pcal_1019: molybdopterin synthase subunit MoaD [K03636]
Pcal_2136: molybdopterin synthase subunit MoaE / molybdopterin synthase subunit MoaD [K21142; EC 2.8.1.12]
Pcal_0677: UBA/THIF-type NAD/FAD binding protein [K21029; EC 2.7.7.80]
Pcal_0015: molybdenum cofactor biosynthesis protein (moaC) [K03637; EC 4.6.1.17]
Pcal_0122: molybdenum cofactor synthesis domain protein [K03638; EC 2.7.7.75]
Pcal_1042: thiamine biosynthesis/tRNA modification protein ThiI [K03151; EC 2.8.1.4]
Pcal_1011: conserved hypothetical protein [K21140; EC 3.13.1.6]
